Glycine biosynthesis in Sphingobacterium psychroaquaticum

Class: Amino-acid biosynthesis. Proteins placed by automatic annotation (unreviewed entries).

Sub-pathway: glycine from L-serine
Step 1 of 1: glycine hydroxymethyltransferase (EC 2.1.2.1). Genes: glyA (SAMN05660862_1192, A0A1X7IYQ0), glyA (SAMN05660862_3692, A0A1X7L967)
  (6R)-5,10-methylene-5,6,7,8-tetrahydrofolate + glycine + H2O = (6S)-5,6,7,8-tetrahydrofolate + L-serine [RHEA:15481]
